One subsystem of EMBL GEMs Thalassospira lucentensis MCCC 1A00383 DSM 14000, a genome-scale metabolic model of Thalassospira lucentensis MCCC 1A00383 DSM 14000: 4 reactions and 5 genes.
The model file names no subsystems; reactions are grouped by the subsystem or pathway that their identifiers have in BiGG, VMH, KEGG or MetaCyc, so a group may be only a fragment of its pathway.

1. Adenylate kinase (Inorganic triphosphate), EC 2.7.4.3
   AMP + Inorganic triphosphate ⇌ ADP + Diphosphate  (cytosol)
   Genes: WP_022734166.1

2. CMP deaminase, EC 3.5.4.12
   CMP + H+ + H2O → Ammonium + UMP  (cytosol)
   Genes: WP_022730469.1

3. CTP synthase  NH3, EC 6.3.4.2
   ATP + Ammonium + UTP → ADP + CTP + 2 H+ + Phosphate  (cytosol)
   Genes: WP_022732343.1 or WP_022733040.1

4. 5-Methylcytosine aminohydrolase, EC 3.5.4.1
   H+ + H2O + 5-Methylcytosine ⇌ Ammonium + Thymine  (cytosol)
   Genes: WP_022734120.1

Genes: WP_022734166.1, WP_022730469.1, WP_022732343.1, WP_022733040.1, WP_022734120.1

Subsystem: Nucleotide Metabolism